Pathway: Base excision repair - Actinoalloteichus sp. GBA129-24
KEGG pathway acti03410
Organism: Actinoalloteichus sp. GBA129-24 (Prokaryotes > Bacteria > Actinomycetota > Actinoalloteichus)
Projected from a reference pathway through KEGG orthologs, so not all of it need apply to this organism.
Class: Genetic Information Processing > Replication and repair

## Genes
UA75_01260: endonuclease III [K10773; EC 3.2.2.-, 4.2.99.18]
UA75_26295: Uracil-DNA glycosylase [K03648; EC 3.2.2.27]
UA75_01655: A/G-specific DNA-adenine glycosylase [K03575; EC 3.2.2.31]
UA75_22070: DNA-3-methyladenine glycosylase [K03652; EC 3.2.2.21]
UA75_00385: formamidopyrimidine-DNA glycosylase [K10563; EC 3.2.2.23, 4.2.99.18]
UA75_26165: DNA-(apurinic or apyrimidinic site) lyase [K10563; EC 3.2.2.23, 4.2.99.18]
UA75_07965: formamidopyrimidine-DNA glycosylase [K05522; EC 3.2.2.-, 4.2.99.18]
UA75_07755: DNA-3-methyladenine glycosylase II [K13529; EC 3.2.2.21]
UA75_29265: DNA-3-methyladenine glycosylase I [K01246; EC 3.2.2.20]
UA75_03865: uracil-DNA glycosylase [K21929; EC 3.2.2.27]
UA75_25190: 2-nitropropane dioxygenase-like enzyme [K21929; EC 3.2.2.27]
UA75_23510: exonuclease III [K01142; EC 3.1.11.2]
UA75_28085: exodeoxyribonuclease III [K01142; EC 3.1.11.2]
UA75_30535: Endonuclease IV [K01151; EC 3.1.21.2]
UA75_10720: DNA polymerase I [K02335; EC 2.7.7.7]
UA75_26670: DNA ligase, NAD-dependent [K01972; EC 6.5.1.2]
